Menaquinone biosynthesis in Paenimyroides marinum

Class: Quinol/quinone metabolism. Proteins placed by automatic annotation (unreviewed entries).

Sub-pathway: menaquinol from 1,4-dihydroxy-2-naphthoate
Step 1 of 2: 1,4-dihydroxy-2-naphthoate polyprenyltransferase (EC 2.5.1.74). Genes: menA (SAMN02927937_01331, A0A1H6KN88)
  an all-trans-polyprenyl diphosphate + 1,4-dihydroxy-2-naphthoate + H(+) = a 2-demethylmenaquinol + CO2 + diphosphate [RHEA:26478]
Step 2 of 2: demethylmenaquinone methyltransferase (EC 2.1.1.163). Genes: menG (SAMN02927937_00964, A0A1H6K5E7)
  a 2-demethylmenaquinol + S-adenosyl-L-methionine = a menaquinol + S-adenosyl-L-homocysteine + H(+) [RHEA:42640]

Not placed at a step:
Member: 2-succinyl-5-enolpyruvyl-6-hydroxy-3-cyclohexene-1-carboxylic-acid synthase (EC 2.2.1.9). Genes: menD (SAMN02927937_01113, A0A1H6KML0)
  isochorismate + 2-oxoglutarate + H(+) = 5-enolpyruvoyl-6-hydroxy-2-succinyl-cyclohex-3-ene-1-carboxylate + CO2 [RHEA:25593]
Member: 1,4-dihydroxy-2-naphthoyl-CoA synthase (EC 4.1.3.36). Genes: menB (SAMN02927937_00268, A0A1H6J8Q5)
  2-succinylbenzoyl-CoA + H(+) = 1,4-dihydroxy-2-naphthoyl-CoA + H2O [RHEA:26562]
